Organism: Kineococcus rhizosphaerae. Proteins placed by automatic annotation (unreviewed entries).

Other members. Genes: CLV37_102410 (A0A2T0R8F7)

Pathway: L-lysine degradation via saccharopine pathway (amino-acid degradation) in Kineococcus rhizosphaerae.
